A KEGG organism pathway
Organism: Collimonas pratensis (Prokaryotes > Bacteria > Betaproteobacteria > Collimonas)
Projected from a reference pathway through KEGG orthologs, so not all of it need apply to this organism.

## Genes
recJ (CPter91_1399): single-stranded-DNA-specific exonuclease RecJ [K07462; EC 3.1.-.-]
ssb (CPter91_0555): single-stranded DNA-binding family protein [K03111]
recO (CPter91_1682): DNA repair protein RecO [K03584]
recR (CPter91_1764): recombination protein RecR [K06187]
recA (CPter91_4662): protein RecA [K03553]
polA (CPter91_0845): DNA polymerase I [K02335; EC 2.7.7.7]
ruvA (CPter91_0826): holliday junction DNA helicase RuvA [K03550]
ruvB (CPter91_0827): holliday junction DNA helicase RuvB [K03551; EC 5.6.2.4]
ruvC (CPter91_4924): crossover junction endodeoxyribonuclease RuvC [K01159; EC 3.1.21.10]
recG (CPter91_0881): ATP-dependent DNA helicase RecG [K03655; EC 5.6.2.4]
dnaE (CPter91_1140): DNA polymerase III, alpha subunit [K02337; EC 2.7.7.7]
dnaN (CPter91_0002): DNA polymerase III, beta subunit [K02338; EC 2.7.7.7]
dnaX (CPter91_1762): DNA polymerase III, subunit gamma and tau [K02343; EC 2.7.7.7]
holA (CPter91_4824): DNA polymerase III, delta subunit [K02340; EC 2.7.7.7]
holB (CPter91_2376): DNA polymerase III, delta' subunit [K02341; EC 2.7.7.7]
dnaQ (CPter91_3505): DNA polymerase III, epsilon subunit [K02342; EC 2.7.7.7]
CPter91_1061: DNA polymerase III chi subunit, HolC family protein [K02339; EC 2.7.7.7]
priA (CPter91_5434): primosomal protein N' [K04066; EC 5.6.2.4]
CPter91_3230: putative primosomal replication protein n [K02686]

Name of this pathway: Homologous recombination - Collimonas pratensis
KEGG pathway cpra03440
Class: Genetic Information Processing > Replication and repair

Homologous recombination (HR) is essential for the accurate repair of DNA double-strand breaks (DSBs), potentially lethal lesions. HR takes place in the late S-G2 phase of the cell cycle and involves the generation of a single-stranded region of DNA, followed by strand invasion, formation of a Holliday junction, DNA synthesis using the intact strand as a template, branch migration and resolution. It is investigated that RecA/Rad51 family proteins play a central role. The breast cancer susceptibility protein Brca2 and the RecQ helicase BLM (Bloom syndrome mutated) are tumor suppressors that maintain genome integrity, at least in part, through HR.
